[NiFe] hydrogenase maturation in Solihabitans fulvus

Class: Protein modification. Proteins placed by automatic annotation (unreviewed entries).

Member. Genes: hypF (F0L68_10155, A0A5B2XKC8)
  C-terminal L-cysteinyl-[HypE protein] + carbamoyl phosphate + ATP + H2O = C-terminal S-carboxamide-L-cysteinyl-[HypE protein] + AMP + phosphate + diphosphate + H(+) [RHEA:55636]
